7,8-dihydroneopterin triphosphate biosynthesis in Paenibacillus faecis

Class: Cofactor biosynthesis. Proteins placed by automatic annotation (unreviewed entries).

Sub-pathway: 7,8-dihydroneopterin triphosphate from GTP
Step 1 of 1: GTP cyclohydrolase I (EC 3.5.4.16). Genes: folE (FRY98_21430, A0A5D0CP74)
  GTP + H2O = 7,8-dihydroneopterin 3'-triphosphate + formate + H(+) [RHEA:17473]
